Multi-process regulation > calcium-dependent signalling > SnRK2-interacting calcium sensor activities > SCS-clade calcium sensor
Solanum tuberosum, MapMan bin assignment (PLAZA 5.0)

Identifier: 27.7.3.1
Parent bin: Multi-process regulation > calcium-dependent signalling > SnRK2-interacting calcium sensor activities

Genes assigned to this bin (1):
- PGSC0003DMG400001638
